Organism: Gracilimonas mengyeensis. Proteins placed by automatic annotation (unreviewed entries).

Sub-pathway: 2-dehydro-3-deoxy-D-gluconate from pectin
Step 1 of 5: pectinesterase (EC 3.1.1.11). Genes: SAMN06265219_11773 (A0A521FDK1)
  [(1->4)-alpha-D-galacturonosyl methyl ester](n) + n H2O = [(1->4)-alpha-D-galacturonosyl](n) + n methanol + n H(+) [RHEA:22380]
Step 4 of 5: 5-dehydro-4-deoxy-D-glucuronate isomerase (EC 5.3.1.17). Genes: kduI (SAMN06265219_11778, A0A521FDI5)
  5-dehydro-4-deoxy-D-glucuronate = 3-deoxy-D-glycero-2,5-hexodiulosonate [RHEA:23896]

Pathway: pectin degradation (glycan metabolism) in Gracilimonas mengyeensis.
